Organism: Photobacterium proteolyticum. Proteins placed by automatic annotation (unreviewed entries).

Sub-pathway: 5-aminolevulinate from L-glutamyl-tRNA(Glu)
Step 1 of 2: glutamyl-tRNA reductase (EC 1.2.1.70). Genes: hemA (BIT28_00385, A0A1Q9GTF3)
  (S)-4-amino-5-oxopentanoate + tRNA(Glu) + NADP(+) = L-glutamyl-tRNA(Glu) + NADPH + H(+) [RHEA:12344]
Step 2 of 2: glutamate-1-semialdehyde 2,1-aminomutase (EC 5.4.3.8). Genes: hemL (BIT28_01630, A0A1Q9GXI8)
  (S)-4-amino-5-oxopentanoate = 5-aminolevulinate [RHEA:14265]

Sub-pathway: coproporphyrinogen-III from 5-aminolevulinate
Step 1 of 4: porphobilinogen synthase (EC 4.2.1.24). Genes: BIT28_05565 (A0A1Q9H097)
  2 5-aminolevulinate = porphobilinogen + 2 H2O + H(+) [RHEA:24064]
Step 2 of 4: hydroxymethylbilane synthase (EC 2.5.1.61). Genes: hemC (BIT28_05605, A0A1Q9H0I3)
  4 porphobilinogen + H2O = hydroxymethylbilane + 4 NH4(+) [RHEA:13185]
Step 3 of 4: uroporphyrinogen-III synthase (EC 4.2.1.75). Genes: BIT28_05600 (A0A1Q9H0M0)
  hydroxymethylbilane = uroporphyrinogen III + H2O [RHEA:18965]
Step 4 of 4: uroporphyrinogen decarboxylase (EC 4.1.1.37). Genes: hemE (BIT28_26865, A0A1Q9GSB2)
  uroporphyrinogen III + 4 H(+) = coproporphyrinogen III + 4 CO2 [RHEA:19865]

Sub-pathway: protoporphyrinogen-IX from coproporphyrinogen-III (AdoMet route)
Step 1 of 1: coproporphyrinogen dehydrogenase (EC 1.3.98.3). Genes: BIT28_05750 (A0A1Q9H0R0)
  coproporphyrinogen III + 2 S-adenosyl-L-methionine = protoporphyrinogen IX + 2 5'-deoxyadenosine + 2 L-methionine + 2 CO2 [RHEA:15425]

Sub-pathway: protoporphyrinogen-IX from coproporphyrinogen-III (O2 route)
Step 1 of 1: coproporphyrinogen oxidase (EC 1.3.3.3). Genes: hemF (BIT28_08350, A0A1Q9H115)
  coproporphyrinogen III + O2 + 2 H(+) = protoporphyrinogen IX + 2 CO2 + 2 H2O [RHEA:18257]

Sub-pathway: protoporphyrin-IX from protoporphyrinogen-IX
Step 1 of 1: protoporphyrinogen IX dehydrogenase (quinone) (EC 1.3.5.3). Genes: hemG (BIT28_08710, A0A1Q9H180)
  protoporphyrinogen IX + 3 a ubiquinone = protoporphyrin IX + 3 a ubiquinol [RHEA:63936]
  protoporphyrinogen IX + 3 a quinone = protoporphyrin IX + 3 a quinol [RHEA:65032]
  protoporphyrinogen IX + 3 a menaquinone = protoporphyrin IX + 3 a menaquinol [RHEA:27409]

Pathway: protoporphyrin-IX biosynthesis (porphyrin-containing compound metabolism) in Photobacterium proteolyticum.
